Thiamine diphosphate biosynthesis in Lipingzhangella halophila

Class: Cofactor biosynthesis. Proteins placed by automatic annotation (unreviewed entries).

Sub-pathway: 4-amino-2-methyl-5-diphosphomethylpyrimidine from 5-amino-1-(5-phospho-D-ribosyl)imidazole
Step 2 of 3: hydroxymethylpyrimidine kinase (EC 2.7.1.49); phosphooxymethylpyrimidine kinase (EC 2.7.4.7). Genes: F4561_000998 (A0A7W7W1C6)
  4-amino-5-hydroxymethyl-2-methylpyrimidine + ATP = 4-amino-2-methyl-5-(phosphooxymethyl)pyrimidine + ADP + H(+) [RHEA:23096]
  4-amino-2-methyl-5-(phosphooxymethyl)pyrimidine + ATP = 4-amino-2-methyl-5-(diphosphooxymethyl)pyrimidine + ADP [RHEA:19893]

Sub-pathway: thiamine phosphate from 4-amino-2-methyl-5-diphosphomethylpyrimidine and 4-methyl-5-(2-phosphoethyl)-thiazole
Step 1 of 1: thiamine phosphate synthase (EC 2.5.1.3). Genes: thiE (F4561_001668, A0A7W7RFR9)
  2-(2-carboxy-4-methylthiazol-5-yl)ethyl phosphate + 4-amino-2-methyl-5-(diphosphooxymethyl)pyrimidine + 2 H(+) = thiamine phosphate + CO2 + diphosphate [RHEA:47848]
  4-methyl-5-(2-phosphooxyethyl)-thiazole + 4-amino-2-methyl-5-(diphosphooxymethyl)pyrimidine + H(+) = thiamine phosphate + diphosphate [RHEA:22328]
  2-[(2R,5Z)-2-carboxy-4-methylthiazol-5(2H)-ylidene]ethyl phosphate + 4-amino-2-methyl-5-(diphosphooxymethyl)pyrimidine + 2 H(+) = thiamine phosphate + CO2 + diphosphate [RHEA:47844]

Sub-pathway: thiamine diphosphate from thiamine phosphate
Step 1 of 1: thiamine-phosphate kinase (EC 2.7.4.16). Genes: thiL (F4561_004396, A0A7W7RKE2)
  thiamine phosphate + ATP = thiamine diphosphate + ADP [RHEA:15913]

Not placed at a step:
Member: glycine oxidase (EC 1.4.3.19). Genes: F4561_001666 (A0A7W7RF68)
  glycine + O2 + H2O = glyoxylate + H2O2 + NH4(+) [RHEA:11532]
Member: tRNA uracil 4-sulfurtransferase (EC 2.8.1.4). Genes: thiI (F4561_001660, A0A7W7W2M7)
  [ThiI sulfur-carrier protein]-S-sulfanyl-L-cysteine + a uridine in tRNA + 2 reduced [2Fe-2S]-[ferredoxin] + ATP + H(+) = [ThiI sulfur-carrier protein]-L-cysteine + a 4-thiouridine in tRNA + 2 oxidized [2Fe-2S]-[ferredoxin] + AMP + diphosphate [RHEA:24176]
  [ThiS sulfur-carrier protein]-C-terminal Gly-Gly-AMP + S-sulfanyl-L-cysteinyl-[cysteine desulfurase] + AH2 = [ThiS sulfur-carrier protein]-C-terminal-Gly-aminoethanethioate + L-cysteinyl-[cysteine desulfurase] + A + AMP + 2 H(+) [RHEA:43340]
Member: phosphomethylpyrimidine synthase (EC 4.1.99.17). Genes: thiC (F4561_000755, A0A7W7RDE0)
  5-amino-1-(5-phospho-beta-D-ribosyl)imidazole + S-adenosyl-L-methionine = 4-amino-2-methyl-5-(phosphooxymethyl)pyrimidine + CO + 5'-deoxyadenosine + formate + L-methionine + 3 H(+) [RHEA:24840]
Member: thiazole synthase (EC 2.8.1.10). Genes: thiG (F4561_001664, A0A7W7RF43)
  [ThiS sulfur-carrier protein]-C-terminal-Gly-aminoethanethioate + 2-iminoacetate + 1-deoxy-D-xylulose 5-phosphate = [ThiS sulfur-carrier protein]-C-terminal Gly-Gly + 2-[(2R,5Z)-2-carboxy-4-methylthiazol-5(2H)-ylidene]ethyl phosphate + 2 H2O + H(+) [RHEA:26297]
Member: aminopyrimidine aminohydrolase (EC 3.5.99.2). Genes: F4561_003045 (A0A7W7RHX5), F4561_003481 (A0A7W7RII6)
  4-amino-5-aminomethyl-2-methylpyrimidine + H2O = 4-amino-5-hydroxymethyl-2-methylpyrimidine + NH4(+) [RHEA:31799]
  thiamine + H2O = 5-(2-hydroxyethyl)-4-methylthiazole + 4-amino-5-hydroxymethyl-2-methylpyrimidine + H(+) [RHEA:17509]
